Type IV secretion system in Candidatus Aenigmarchaeota archaeon

Genome GCA_016432325.1 (Other_Archaea); 1 of 18 orthologous groups present.

- VirB11, Type IV secretion system ATPase VirB11/Archaellum biosynthesis ATPase ArlI/FlaI (COG0630): HYS81_00720 (QQG39918.1, 753 aa), HYS81_02645 (QQG40283.1, 623 aa), HYS81_02825 (QQG39298.1, 532 aa), HYS81_04405 (QQG39590.1, 608 aa)
Not found in this genome: VirB1 (COG6031), VirB2 (COG3838), VirB3 (COG3702), VirB4 (COG3451), VirB5 (COG6032), VirB6 (COG3704), VirB7 (COG6033), VirB8 (COG3736), VirB9 (COG3504), VirB10 (COG2948), VirD2 (COG3843), VirD4 (COG3505), VirJ (COG3946), TraF (COG4959), TrbD (COG5268), TrbF (COG3701), TrbL (COG3846)
